One subsystem of EMBL GEMs Aestuariibacter salexigens DSM 15300, a genome-scale metabolic model of Aestuariibacter salexigens DSM 15300: 3 reactions and 4 genes.
The model file names no subsystems; reactions are grouped by the subsystem or pathway that their identifiers have in BiGG, VMH, KEGG or MetaCyc, so a group may be only a fragment of its pathway.

reaction | equation | compartment | EC | gene rule | PMID
Inositol 2-dehydrogenase | Myo-Inositol + NAD+ → H+ + NADH + 2-Inosose | cytosol | 1.1.1.18 | WP_026375236.1 | -
3-oxoacid CoA-transferase (Succinyl-CoA: acetoacetate) | Acetoacetate + Succinyl-CoA → Acetoacetyl-CoA + Succinate | cytosol | 2.8.3.5 | WP_026374762.1 or WP_026374763.1 or (WP_026374762.1 and WP_026374763.1) | -
Pyruvate synthase | CoA + Pyruvate + Ferredoxin (oxidized form 4:2) → Acetyl-CoA + CO2 + H+ + Ferredoxin (reduced form 4:2) | cytosol | - | WP_026375303.1 | -

Genes: WP_026375236.1, WP_026374762.1, WP_026374763.1, WP_026375303.1

Subsystem: Central Metabolism